# Terpenoid backbone biosynthesis - Alcaligenes ammonioxydans
KEGG pathway aamm00900
Organism: Alcaligenes ammonioxydans (Prokaryotes > Bacteria > Betaproteobacteria > Alcaligenes)
Derived from the reference map by orthology, which does not show that the pathway is active here.
Class: Metabolism > Metabolism of terpenoids and polyketides

C5 isoprenoid biosynthesis, non-mevalonate pathway (module M00096, partly present)
(1) D-Glyceraldehyde 3-phosphate + Pyruvate <=> 1-Deoxy-D-xylulose 5-phosphate. Pyruvate + D-Glyceraldehyde 3-phosphate <=> 1-Deoxy-D-xylulose 5-phosphate + CO2 (R05636, EC 2.2.1.7). Catalysed by 1-deoxy-D-xylulose-5-phosphate synthase: dxs (FE795_05335).
(2) 1-Deoxy-D-xylulose 5-phosphate => 2-C-Methyl-D-erythritol 4-phosphate. 2-C-Methyl-D-erythritol 4-phosphate + NADP+ <=> 1-Deoxy-D-xylulose 5-phosphate + NADPH + H+ (R05688, EC 1.1.1.267). Catalysed by 1-deoxy-D-xylulose-5-phosphate reductoisomerase: FE795_09605.
(3) 2-C-Methyl-D-erythritol 4-phosphate => 4-(Cytidine 5'-diphospho)-2-C-methyl-D-erythritol. 2-C-Methyl-D-erythritol 4-phosphate + CTP <=> 4-(Cytidine 5'-diphospho)-2-C-methyl-D-erythritol + Diphosphate (R05633, EC 2.7.7.60). Catalysed by 2-C-methyl-D-erythritol 4-phosphate cytidylyltransferase: FE795_12300.
(4) 4-(Cytidine 5'-diphospho)-2-C-methyl-D-erythritol => 2-Phospho-4-(cytidine 5'-diphospho)-2-C-methyl-D-erythritol. 4-(Cytidine 5'-diphospho)-2-C-methyl-D-erythritol + ATP <=> 2-Phospho-4-(cytidine 5'-diphospho)-2-C-methyl-D-erythritol + ADP (R05634, EC 2.7.1.148). Catalysed by 4-diphosphocytidyl-2-C-methyl-D-erythritol kinase: ispE (FE795_02740).
(5) 2-Phospho-4-(cytidine 5'-diphospho)-2-C-methyl-D-erythritol => 2-C-Methyl-D-erythritol 2,4-cyclodiphosphate. 2-Phospho-4-(cytidine 5'-diphospho)-2-C-methyl-D-erythritol <=> 2-C-Methyl-D-erythritol 2,4-cyclodiphosphate + CMP (R05637, EC 4.6.1.12). Catalysed by 2-C-methyl-D-erythritol 2,4-cyclodiphosphate synthase: FE795_12295.
(6) 2-C-Methyl-D-erythritol 2,4-cyclodiphosphate => 1-Hydroxy-2-methyl-2-butenyl 4-diphosphate. Reaction R08689 or R10859. No gene is listed for this step.
(7) 1-Hydroxy-2-methyl-2-butenyl 4-diphosphate => Isopentenyl diphosphate. 1-Hydroxy-2-methyl-2-butenyl 4-diphosphate + 2 Reduced ferredoxin + 2 H+ <=> Isopentenyl diphosphate + 2 Oxidized ferredoxin + H2O (R05884, EC 1.17.7.4). Catalysed by 4-hydroxy-3-methylbut-2-en-1-yl diphosphate reductase: ispH (FE795_11755).
(8) Isopentenyl diphosphate <=> Dimethylallyl diphosphate. Reaction R01123. No gene is listed for this step.

C10-C20 isoprenoid biosynthesis, bacteria (module M00364, partly present)
(1) Dimethylallyl diphosphate + Isopentenyl diphosphate => Geranyl diphosphate. Dimethylallyl diphosphate + Isopentenyl diphosphate <=> Diphosphate + Geranyl diphosphate (R01658, EC 2.5.1.1). Catalysed by farnesyl diphosphate synthase: FE795_05330.
(2) Geranyl diphosphate + Isopentenyl diphosphate => trans,trans-Farnesyl diphosphate. Geranyl diphosphate + Isopentenyl diphosphate <=> Diphosphate + trans,trans-Farnesyl diphosphate (R02003, EC 2.5.1.10). Catalysed by farnesyl diphosphate synthase: FE795_05330.
(3) trans,trans-Farnesyl diphosphate + Isopentenyl diphosphate => Geranylgeranyl diphosphate. Reaction R02061. No gene is listed for this step.

Further reactions
- Acetyl-CoA <=> Acetoacetyl-CoA. 2 Acetyl-CoA <=> CoA + Acetoacetyl-CoA (R00238, EC 2.3.1.9). Catalysed by acetyl-CoA C-acetyltransferase: FE795_00610, FE795_09775, FE795_12945, FE795_16805.
- trans-Anhydromevalonate 5-phosphate => Isopentenyl phosphate. trans-Anhydromevalonate 5-phosphate <=> Isopentenyl phosphate + CO2 (R12895, EC 4.1.1.126). Catalysed by flavin prenyltransferase: FE795_15455.
- 1-Hydroxy-2-methyl-2-butenyl 4-diphosphate => Dimethylallyl diphosphate. Dimethylallyl diphosphate + 2 Oxidized ferredoxin + H2O <=> 1-Hydroxy-2-methyl-2-butenyl 4-diphosphate + 2 Reduced ferredoxin + 2 H+ (R08210, EC 1.17.7.4). Catalysed by 4-hydroxy-3-methylbut-2-en-1-yl diphosphate reductase: ispH.
- trans,trans-Farnesyl diphosphate => di-trans,poly-cis-Undecaprenyl diphosphate. trans,trans-Farnesyl diphosphate + 8 Isopentenyl diphosphate <=> di-trans,poly-cis-Undecaprenyl diphosphate + 8 Diphosphate (R06447, EC 2.5.1.31). Catalysed by undecaprenyl diphosphate synthase: uppS (FE795_09615).
- trans,trans-Farnesyl diphosphate => all-trans-Octaprenyl diphosphate. trans,trans-Farnesyl diphosphate + 5 Isopentenyl diphosphate <=> all-trans-Octaprenyl diphosphate + 5 Diphosphate (R09248, EC 2.5.1.90). Catalysed by octaprenyl-diphosphate synthase: ispB (FE795_14820).
- S-Farnesyl protein => Protein C-terminal S-farnesyl-L-cysteine. S-Farnesyl protein + H2O <=> Protein C-terminal S-farnesyl-L-cysteine + Peptide (R09845, EC 3.4.24.84). Catalysed by STE24 endopeptidase: FE795_11135.
